Protein processing in endoplasmic reticulum - Elaeis guineensis (African oil palm)
KEGG pathway egu04141
Organism: Elaeis guineensis (African oil palm) (Eukaryotes > Plants > Monocots > Palm family)
Derived from the reference map by orthology, which does not show that the pathway is active here.
Class: Genetic Information Processing > Folding, sorting and degradation

Genes:
105033214: uncharacterized protein [K10956]
105038721: uncharacterized protein [K10956]
105050344: LOW QUALITY PROTEIN: preprotein translocase subunit SCY1, chloroplastic [K10956]
105051354: uncharacterized protein [K10956]
105035121: uncharacterized protein [K09481]
105036472: protein transport protein Sec61 subunit beta [K09481]
105044621: uncharacterized protein [K09481]
105045821: uncharacterized protein [K09481]
105057084: uncharacterized protein [K09481]
105039585: protein transport protein Sec61 subunit gamma [K07342]
105056556: LOW QUALITY PROTEIN: uncharacterized protein [K12275]
105035492: dnaJ protein ERDJ2 [K09540]
105048007: dnaJ protein ERDJ2 isoform X2 [K09540]
105034534: LOW QUALITY PROTEIN: dolichyl-diphosphooligosaccharide--protein glycosyltransferase subunit 1A [K12666]
105055664: dolichyl-diphosphooligosaccharide--protein glycosyltransferase subunit 1B [K12666]
105033620: dolichyl-diphosphooligosaccharide--protein glycosyltransferase subunit 2 [K12667]
105054486: dolichyl-diphosphooligosaccharide--protein glycosyltransferase subunit 2 [K12667]
105059942: dolichyl-diphosphooligosaccharide--protein glycosyltransferase subunit DAD1 isoform X3 [K12668]
105061165: dolichyl-diphosphooligosaccharide--protein glycosyltransferase subunit DAD1 [K12668]
105048666: dolichyl-diphosphooligosaccharide--protein glycosyltransferase subunit 4A [K00730]
109506062: dolichyl-diphosphooligosaccharide--protein glycosyltransferase subunit 4A [K00730]
140859466: dolichyl-diphosphooligosaccharide--protein glycosyltransferase subunit 4A-like [K00730]
105040813: dolichyl-diphosphooligosaccharide--protein glycosyltransferase subunit STT3A isoform X1 [K07151; EC 2.4.99.18]
105047433: LOW QUALITY PROTEIN: dolichyl-diphosphooligosaccharide--protein glycosyltransferase subunit STT3A [K07151; EC 2.4.99.18]
105055433: dolichyl-diphosphooligosaccharide--protein glycosyltransferase subunit STT3B [K07151; EC 2.4.99.18]
105058956: dolichyl-diphosphooligosaccharide--protein glycosyltransferase subunit STT3B [K07151; EC 2.4.99.18]
105046901: probable dolichyl-diphosphooligosaccharide--protein glycosyltransferase subunit 3 [K19478]
105052730: probable dolichyl-diphosphooligosaccharide--protein glycosyltransferase subunit 3 [K19478]
140858555: probable dolichyl-diphosphooligosaccharide--protein glycosyltransferase subunit 3 [K19478]
105032191: uncharacterized protein [K26501]
105040988: uncharacterized protein [K26501]
105040434: uncharacterized protein isoform X1 [K26502]
105047979: uncharacterized protein [K26502]
105046059: uncharacterized protein isoform X5 [K28202]
105052353: uncharacterized protein [K28202]
105051156: mannosyl-oligosaccharide glucosidase GCS1 [K01228; EC 3.2.1.106]
105056346: heat shock 70 kDa protein 17 [K09486]
105042857: luminal-binding protein 4 [K09490; EC 5.6.1.10]
105054898: luminal-binding protein 4 [K09490; EC 5.6.1.10]
105054916: luminal-binding protein 5-like [K09490; EC 5.6.1.10]
105039919: dnaJ protein ERDJ3B [K09517]
105052581: dnaJ protein ERDJ3B [K09517]
105044618: dnaJ protein P58IPK homolog
